# Vancomycin resistance - Cutibacterium acnes TypeIA2 P.acn31
KEGG pathway pax01502
Organism: Cutibacterium acnes TypeIA2 P.acn31 (Prokaryotes > Bacteria > Actinomycetota > Cutibacterium)
Genes are placed on KEGG's reference pathway by orthology. The organism may not use every step.
Class: Human Diseases > Drug resistance: antimicrobial

## Genes
* TIA2EST36_06765: D-alanine--D-alanine ligase [K01921; EC 6.3.2.4]
* TIA2EST36_11435: D-alanine--D-alanine ligase [K01921; EC 6.3.2.4]
* TIA2EST36_11180: alanine racemase [K01775; EC 5.1.1.1]
* TIA2EST36_03780: UDP-N-acetylmuramoyl-tripeptide--D-alanyl-D-alanine ligase [K01929; EC 6.3.2.10]
* mraY (TIA2EST36_03785): phospho-N-acetylmuramoyl-pentapeptide-transferase [K01000; EC 2.7.8.13]
* TIA2EST36_03800: UDPdiphospho-muramoylpentapeptide beta-N-acetylglucosaminyltransferase [K02563; EC 2.4.1.227]
